L-threonine biosynthesis in Sphingomonas rubra

Class: Amino-acid biosynthesis. Proteins placed by automatic annotation (unreviewed entries).

Sub-pathway: L-threonine from L-aspartate
Step 1 of 5: aspartate kinase (EC 2.7.2.4). Genes: SAMN04488241_10738 (A0A1I5T4A8)
  L-aspartate + ATP = 4-phospho-L-aspartate + ADP [RHEA:23776]
Step 2 of 5: aspartate-semialdehyde dehydrogenase (EC 1.2.1.11). Genes: asd (SAMN04488241_101222, A0A1I5PTV3)
  L-aspartate 4-semialdehyde + phosphate + NADP(+) = 4-phospho-L-aspartate + NADPH + H(+) [RHEA:24284]
Step 4 of 5: homoserine kinase (EC 2.7.1.39). Genes: thrB (SAMN04488241_111107, A0A1I5UES4)
  L-homoserine + ATP = O-phospho-L-homoserine + ADP + H(+) [RHEA:13985]
Step 5 of 5: threonine synthase (EC 4.2.3.1). Genes: SAMN04488241_10722 (A0A1I5T3J4)
  O-phospho-L-homoserine + H2O = L-threonine + phosphate [RHEA:10840]

Not placed at a step:
Other members. Genes: SAMN04488241_11032 (A0A1I5U1R9)
